MapMan bin: External stimuli response > pathogen > defense mechanisms > defensin activities
Species: Solanum tuberosum
Database: MapMan bin assignment (PLAZA 5.0)
Identifier: 26.9.3.2
Parent bin: External stimuli response > pathogen > defense mechanisms
Child terms with annotated genes: External stimuli response > pathogen > defense mechanisms > defensin activities > defensin (PDF1) (2); External stimuli response > pathogen > defense mechanisms > defensin activities > defensin (PDF2) (8)

External stimuli response > pathogen > defense mechanisms > defensin activities > defensin (PDF1) (2):
LOC102591736, PGSC0003DMG400008516

External stimuli response > pathogen > defense mechanisms > defensin activities > defensin (PDF2) (8):
- LOC102603276 (defensin J1-2)
- LOC102604117 (defensin-like protein)
- LOC102604459 (defensin-like protein)
- PGSC0003DMG400015129
- PGSC0003DMG400015130
- PGSC0003DMG400015133
- PGSC0003DMG400029484
- PGSC0003DMG400032549
